Enterobactin biosynthesis in Kluyvera genomosp. 2

Class: Siderophore biosynthesis. Proteins placed by automatic annotation (unreviewed entries).

Member. Genes: C8256_04070 (A0A2T2Y716)
  apo-[peptidyl-carrier protein] + CoA = holo-[peptidyl-carrier protein] + adenosine 3',5'-bisphosphate + H(+) [RHEA:46228]
  apo-[aryl-carrier protein] + CoA = holo-[aryl-carrier protein] + adenosine 3',5'-bisphosphate + H(+) [RHEA:48404]
Other members. Genes: entH (C8256_04000, A0A2T2Y6Z3)
